Pyruvate metabolism - Cutaneotrichosporon cavernicola
KEGG pathway ccac00620
Organism: Cutaneotrichosporon cavernicola (Eukaryotes > Fungi > Basidiomycetes > Tremellomycetes)
Derived from the reference map by orthology, which does not show that the pathway is active here.
Class: Metabolism > Carbohydrate metabolism

Pyruvate oxidation, pyruvate => acetyl-CoA (module M00307, complete in this genome)
(1) Pyruvate + Thiamin diphosphate => 2-(alpha-Hydroxyethyl)thiamine diphosphate. Pyruvate + Thiamin diphosphate <=> 2-(alpha-Hydroxyethyl)thiamine diphosphate + CO2 (R00014, EC 1.2.4.1). Catalysed by pyruvate dehydrogenase E1 component subunit alpha: PDA1 (CcaHIS019_0109730); pyruvate dehydrogenase E1 component subunit beta: PDB1 (CcaHIS019_0201750).
(2) 2-(alpha-Hydroxyethyl)thiamine diphosphate + Enzyme N6-(lipoyl)lysine <=> [Dihydrolipoyllysine-residue acetyltransferase] S-acetyldihydrolipoyllysine + Thiamin diphosphate (R03270, EC 1.2.4.1). Catalysed by pyruvate dehydrogenase E1 component subunit alpha: PDA1; pyruvate dehydrogenase E1 component subunit beta: PDB1.
(3) [Dihydrolipoyllysine-residue acetyltransferase] S-acetyldihydrolipoyllysine <=> Acetyl-CoA + Enzyme N6-(dihydrolipoyl)lysine. Acetyl-CoA + Enzyme N6-(dihydrolipoyl)lysine <=> CoA + [Dihydrolipoyllysine-residue acetyltransferase] S-acetyldihydrolipoyllysine (R02569, EC 2.3.1.12). Catalysed by pyruvate dehydrogenase E2 component (dihydrolipoyllysine-residue acetyltransferase): CcaverHIS019_0301890 (CcaHIS019_0301890).
  Alternative to steps 1-3: Pyruvate => Acetyl-CoA. Pyruvate + CoA + NAD+ <=> Acetyl-CoA + CO2 + NADH + H+ (R00209, EC 1.2.1.104). Catalysed by pyruvate dehydrogenase E1 component subunit alpha: PDA1; pyruvate dehydrogenase E1 component subunit beta: PDB1; dihydrolipoyl dehydrogenase: LPD1 (CcaHIS019_0205900); pyruvate dehydrogenase E2 component (dihydrolipoyllysine-residue acetyltransferase): CcaverHIS019_0301890.
(4) Enzyme N6-(dihydrolipoyl)lysine <=> Enzyme N6-(lipoyl)lysine. Enzyme N6-(dihydrolipoyl)lysine + NAD+ <=> Enzyme N6-(lipoyl)lysine + NADH + H+ (R07618, EC 1.8.1.4). Catalysed by dihydrolipoyl dehydrogenase: LPD1.

Further reactions
  (S)-Malate <=> Pyruvate + CO2. (S)-Malate + NADP+ <=> Pyruvate + CO2 + NADPH + H+ (R00216, EC 1.1.1.40). Catalysed by malate dehydrogenase (oxaloacetate-decarboxylating)(NADP+): CcaverHIS019_0510910 (CcaHIS019_0510910).
  Acetyl phosphate <=> Acetate. ATP + Acetate <=> ADP + Acetyl phosphate (R00315, EC 2.7.2.1). Catalysed by acetate kinase: CcaverHIS019_0604420 (CcaHIS019_0604420).
  Oxaloacetate <=> (S)-Malate. (S)-Malate + NAD+ <=> Oxaloacetate + NADH + H+ (R00342, EC 1.1.1.37). Catalysed by malate dehydrogenase: CcaverHIS019_0701750 (CcaHIS019_0701750), MDH1 (CcaHIS019_0110810).
  Phosphoenolpyruvate => Pyruvate. ATP + Pyruvate <=> ADP + Phosphoenolpyruvate (R00200, EC 2.7.1.40). Catalysed by pyruvate kinase: PYK1 (CcaHIS019_0203520).
  Acetate <=> Acetyl adenylate. ATP + Acetate <=> Diphosphate + Acetyl adenylate (R00316, EC 6.2.1.1). Catalysed by acetyl-CoA synthetase: ACS2 (CcaHIS019_0510150).
  Acetyl adenylate <=> Acetyl-CoA. Acetyl adenylate + CoA <=> AMP + Acetyl-CoA (R00236, EC 6.2.1.1). Catalysed by acetyl-CoA synthetase: ACS2.
  Acetyl-CoA => Acetoacetyl-CoA. 2 Acetyl-CoA <=> CoA + Acetoacetyl-CoA (R00238, EC 2.3.1.9). Catalysed by acetyl-CoA C-acetyltransferase: CcaverHIS019_0703740 (CcaHIS019_0703740).
  Acetyl-CoA => (R)-2-Hydroxybutane-1,2,4-tricarboxylate. Acetyl-CoA + H2O + 2-Oxoglutarate <=> (R)-2-Hydroxybutane-1,2,4-tricarboxylate + CoA (R00271, EC 2.3.3.14). Catalysed by homocitrate synthase: LYS21 (CcaHIS019_0703000).
  Acetyl-CoA => (S)-Malate. (S)-Malate + CoA <=> Acetyl-CoA + H2O + Glyoxylate (R00472, EC 2.3.3.9). Catalysed by malate synthase: CcaverHIS019_0404060 (CcaHIS019_0404060).
  (S)-Malate <=> Pyruvate. (S)-Malate + NAD+ <=> Pyruvate + CO2 + NADH + H+ (R00214, EC 1.1.1.38). Catalysed by malate dehydrogenase (oxaloacetate-decarboxylating): MAE1 (CcaHIS019_0309290).
  Pyruvate => Oxaloacetate. ATP + Pyruvate + HCO3- <=> ADP + Orthophosphate + Oxaloacetate (R00344, EC 6.4.1.1). Catalysed by pyruvate carboxylase: PYC1 (CcaHIS019_0502970).
  Acetyl-CoA => Malonyl-CoA. ATP + Acetyl-CoA + HCO3- <=> ADP + Orthophosphate + Malonyl-CoA (R00742, EC 6.4.1.2). Catalysed by acetyl-CoA carboxylase / biotin carboxylase 1: ACC1 (CcaHIS019_0409970).
  Acetyl-CoA => alpha-Isopropylmalate. alpha-Isopropylmalate + CoA <=> Acetyl-CoA + 3-Methyl-2-oxobutanoic acid + H2O (R01213, EC 2.3.3.13). Catalysed by 2-isopropylmalate synthase: LEU4 (CcaHIS019_0106550).
  (R)-Lactate => Pyruvate. (R)-Lactate + 2 Ferricytochrome c <=> Pyruvate + 2 Ferrocytochrome c + 2 H+ (R00197, EC 1.1.2.4). Catalysed by D-lactate dehydrogenase (cytochrome): DLD1 (CcaHIS019_0112830), DLD1 (CcaHIS019_0402370).
  Pyruvate => (R)-Lactate. Pyruvate + (R)-2-Hydroxyglutarate <=> (R)-Lactate + 2-Oxoglutarate (R11593, EC 1.1.99.40). Catalysed by (R)-2-hydroxyglutarate---pyruvate transhydrogenase: DLD2 (CcaHIS019_0209500).
  Oxaloacetate <=> Phosphoenolpyruvate. ATP + Oxaloacetate <=> ADP + Phosphoenolpyruvate + CO2 (R00341, EC 4.1.1.49). Catalysed by phosphoenolpyruvate carboxykinase (ATP): PCK1 (CcaHIS019_0305720).
  Phosphoenolpyruvate => Pyruvate. Nucleoside triphosphate + Pyruvate <=> NDP + Phosphoenolpyruvate (R02320, EC 2.7.1.40). Catalysed by pyruvate kinase: PYK1.
  (S)-Malate <=> Fumarate. (S)-Malate <=> Fumarate + H2O (R01082, EC 4.2.1.2). Catalysed by fumarate hydratase, class II: FUM1 (CcaHIS019_0306410).
  (S)-Lactate => Pyruvate. (S)-Lactate + 2 Ferricytochrome c <=> Pyruvate + 2 Ferrocytochrome c + 2 H+ (R00196, EC 1.1.2.3). Catalysed by L-lactate dehydrogenase (cytochrome): CcaverHIS019_0102330 (CcaHIS019_0102330), CcaverHIS019_0607940 (CcaHIS019_0607940), CcaverHIS019_0308700 (CcaHIS019_0308700), CcaverHIS019_0507880 (CcaHIS019_0507880), CcaverHIS019_0508100 (CcaHIS019_0508100).
  (S)-Lactate => Acetate. (S)-Lactate + Oxygen <=> Acetate + CO2 + H2O (R00319, EC 1.13.12.4). Catalysed by lactate 2-monooxygenase: CcaverHIS019_0307340 (CcaHIS019_0307340).
  Ethanol <=> Acetaldehyde. Ethanol + NADP+ <=> Acetaldehyde + NADPH + H+ (R00746, EC 1.1.1.2). Catalysed by alcohol dehydrogenase (NADP+): CcaverHIS019_0607620 (CcaHIS019_0607620), ADH6 (CcaHIS019_0704060), CcaverHIS019_0312250 (CcaHIS019_0312250).
  Acetaldehyde <=> Acetate. Acetaldehyde + NAD+ + H2O <=> Acetate + NADH + H+ (R00710, EC 1.2.1.3). Catalysed by aldehyde dehydrogenase (NAD+): CcaverHIS019_0700600 (CcaHIS019_0700600), CcaverHIS019_0202890 (CcaHIS019_0202890), CcaverHIS019_0209530 (CcaHIS019_0209530), HFD1 (CcaHIS019_0305950), CcaverHIS019_0403610 (CcaHIS019_0403610), CcaverHIS019_0404640 (CcaHIS019_0404640); aldehyde dehydrogenase family 7 member A1: CcaverHIS019_0510190 (CcaHIS019_0510190).
  Ethanol <=> Acetaldehyde. Ethanol + NAD+ <=> Acetaldehyde + NADH + H+ (R00754, EC 1.1.1.1). Catalysed by S-(hydroxymethyl)glutathione dehydrogenase / alcohol dehydrogenase: CcaverHIS019_0207590 (CcaHIS019_0207590); alcohol dehydrogenase, propanol-preferring: CcaverHIS019_0511310 (CcaHIS019_0511310), ADH1 (CcaHIS019_0102350), CcaverHIS019_0603550 (CcaHIS019_0603550), CcaverHIS019_0113560 (CcaHIS019_0113560), ADH1 (CcaHIS019_0500160).
  (R)-S-Lactoylglutathione => (R)-Lactate. (R)-S-Lactoylglutathione + H2O <=> Glutathione + (R)-Lactate (R01736, EC 3.1.2.6). Catalysed by hydroxyacylglutathione hydrolase: GLO2 (CcaHIS019_0112260).
  (R)-Lactaldehyde <=> Methylglyoxal. (R)-Lactaldehyde + NAD+ <=> Methylglyoxal + NADH + H+ (R02527, EC 1.1.1.79). Catalysed by glyoxylate/hydroxypyruvate reductase: CcaverHIS019_0605050 (CcaHIS019_0605050).
  Methylglyoxal => (R)-Lactate. (R)-Lactate <=> Methylglyoxal + H2O (R09796, EC 4.2.1.130). Catalysed by D-lactate dehydratase: HSP31 (CcaHIS019_0109110).
  (R)-S-Lactoylglutathione <=> Methylglyoxal. (R)-S-Lactoylglutathione <=> Glutathione + Methylglyoxal (R02530, EC 4.4.1.5). Catalysed by lactoylglutathione lyase: GLO1 (CcaHIS019_0201800).

Modules complete in this genome
  Pyruvate oxidation, pyruvate => acetyl-CoA (M00307)
